Protein modification > glycosylation > N-linked glycosylation > dolichol-phosphate-linked oligosaccharide precursor assembly > alpha-1,3-mannosyltransferase (ALG3)
Spirodela polyrhiza, MapMan bin assignment (MapMan store resource 545)

Identifier: 18.1.1.4.7
Parent bin: Protein modification > glycosylation > N-linked glycosylation > dolichol-phosphate-linked oligosaccharide precursor assembly

Genes assigned to this bin (1):
- spipo3g0037100
